# Photosynthesis > photophosphorylation > photosystem II > assembly > psbJ/psbN-translation activator (LPE1)

Organism: Chenopodium quinoa
Source: MapMan bin assignment (PLAZA 5.0)

Genes assigned to this bin (3):
- LOC110706063 (pentatricopeptide repeat-containing protein At3g46610-like)
- AUR62041622
- AUR62025550

Identifier: 1.1.1.3.20
Parent bin: Photosynthesis > photophosphorylation > photosystem II > assembly
